A KEGG organism pathway
Organism: Flavobacterium indicum (Prokaryotes > Bacteria > Bacteroidota > Flavobacterium)
The steps and any description are KEGG's general ones. This genome's genes are matched to them by orthology.

Reactions
* Sulfite <=> Hydrogen sulfide. Hydrogen sulfide + 3 NADP+ + 3 H2O <=> Sulfite + 3 NADPH + 3 H+ (R00858, EC 1.8.1.2). Catalysed by sulfite reductase (NADPH) flavoprotein alpha-component: KQS_08675.
* 3'-Phosphoadenylyl sulfate => Adenylyl sulfate. 3'-Phosphoadenylyl sulfate + H2O <=> Adenylyl sulfate + Orthophosphate (R00508, EC 3.1.3.7). Catalysed by bifunctional oligoribonuclease and PAP phosphatase NrnA: fjo19 (KQS_09600).
* O-Succinyl-L-homoserine + Hydrogen sulfide => Succinate + L-Homocysteine. O-Succinyl-L-homoserine + Hydrogen sulfide <=> L-Homocysteine + Succinate (R01288, EC 2.5.1.-). Catalysed by O-succinylhomoserine sulfhydrylase: KQS_02440.

This pathway is Sulfur metabolism - Flavobacterium indicum.
KEGG pathway fin00920
Class: Metabolism > Energy metabolism
